Organism: Oryza sativa ssp. indica
Source: MapMan bin assignment (PLAZA 5.0)

Genes assigned to this bin (3):
- OsR498G0102759700.01
- OsR498G0509576500.01
- OsR498G0510602900.01

MapMan bin: RNA biosynthesis > RNA polymerase II-dependent transcription > transcription co-activation > SAGA complex > HAT histone acetyltransferase module > component ADA3
Identifier: 15.3.4.3.1.3
Parent bin: RNA biosynthesis > RNA polymerase II-dependent transcription > transcription co-activation > SAGA complex > HAT histone acetyltransferase module
